Organism: Oxynema aestuarii AP17. Proteins placed by automatic annotation (unreviewed entries).

Sub-pathway: UDP-alpha-D-glucuronate from UDP-alpha-D-glucose
Step 1 of 1: UDP-glucose 6-dehydrogenase (EC 1.1.1.22). Genes: HCG48_21435 (A0A6H1U329)
  UDP-alpha-D-glucose + 2 NAD(+) + H2O = UDP-alpha-D-glucuronate + 2 NADH + 3 H(+) [RHEA:23596]

Pathway: UDP-alpha-D-glucuronate biosynthesis (nucleotide-sugar biosynthesis) in Oxynema aestuarii AP17.
